L-methionine biosynthesis via de novo pathway in Embleya hyalina

Class: Amino-acid biosynthesis. Proteins placed by automatic annotation (unreviewed entries).

Sub-pathway: L-homoserine from L-aspartate
Step 1 of 3: aspartate kinase (EC 2.7.2.4). Genes: lysC (EHYA_00119, A0A401YCZ0), EHYA_04850 (A0A401YRC7)
  L-aspartate + ATP = 4-phospho-L-aspartate + ADP [RHEA:23776]
Step 2 of 3: aspartate-semialdehyde dehydrogenase (EC 1.2.1.11). Genes: asd (EHYA_04851, A0A401YRE0)
  L-aspartate 4-semialdehyde + phosphate + NADP(+) = 4-phospho-L-aspartate + NADPH + H(+) [RHEA:24284]
Step 3 of 3: homoserine dehydrogenase (EC 1.1.1.3). Genes: EHYA_02845 (A0A401YKQ6)
  L-homoserine + NAD(+) = L-aspartate 4-semialdehyde + NADH + H(+) [RHEA:15757]
  L-homoserine + NADP(+) = L-aspartate 4-semialdehyde + NADPH + H(+) [RHEA:15761]

Sub-pathway: L-methionine from L-homocysteine (MetE route)
Step 1 of 1: 5-methyltetrahydropteroyltriglutamate--homocysteine S-methyltransferase (EC 2.1.1.14). Genes: metE (EHYA_05387, A0A401YSW1)
  5-methyltetrahydropteroyltri-L-glutamate + L-homocysteine = tetrahydropteroyltri-L-glutamate + L-methionine [RHEA:21196]

Sub-pathway: L-methionine from L-homocysteine (MetH route)
Step 1 of 1: methionine synthase (EC 2.1.1.13). Genes: EHYA_01449 (A0A401YGV9)
  (6S)-5-methyl-5,6,7,8-tetrahydrofolate + L-homocysteine = (6S)-5,6,7,8-tetrahydrofolate + L-methionine [RHEA:11172]

Sub-pathway: O-acetyl-L-homoserine from L-homoserine
Step 1 of 1: homoserine O-acetyltransferase (EC 2.3.1.31). Genes: metX (EHYA_01265, A0A401YGD4)
  L-homoserine + acetyl-CoA = O-acetyl-L-homoserine + CoA [RHEA:13701]
